Glycine and Serine Metabolism in Actinokineospora bangkokensis 44EHW
Subsystem of EMBL GEMs Actinokineospora bangkokensis 44EHW, a genome-scale metabolic model of Actinokineospora bangkokensis 44EHW. It holds 9 reactions and 15 genes.
The model file names no subsystems; reactions are grouped by the subsystem or pathway that their identifiers have in BiGG, VMH, KEGG or MetaCyc, so a group may be only a fragment of its pathway.

reaction | equation | compartment | EC | gene rule | PMID
D-serine dehydrogenase | Nicotinamide adenine dinucleotide phosphate + D-Serine <-> 2-Aminomalonate semialdehyde + H+ + Nicotinamide adenine dinucleotide phosphate - reduced | cytosol | - | WP_075977434.1 | -
L-serine dehydrogenase | Nicotinamide adenine dinucleotide phosphate + L-Serine <-> 2-Aminomalonate semialdehyde + H+ + Nicotinamide adenine dinucleotide phosphate - reduced | cytosol | 1.1.1.276 | WP_075977434.1 | -
Phosphoglycerate dehydrogenase | 3-Phospho-D-glycerate + Nicotinamide adenine dinucleotide -> 3-Phosphohydroxypyruvate + H+ + Nicotinamide adenine dinucleotide - reduced | cytosol | 1.1.1.95 | WP_075976127.1 or WP_075976676.1 | -
Phosphoserine transaminase | 3-Phosphohydroxypyruvate + L-Glutamate -> 2-Oxoglutarate + O-Phospho-L-serine | cytosol | 2.6.1.52 | WP_075978090.1 | -
Phosphoserine phosphatase (L-serine) | H2O + O-Phospho-L-serine -> Phosphate + L-Serine | cytosol | 3.1.3.3 | WP_075977418.1 or WP_075978642.1 | -
Glycine hydroxymethyltransferase, reversible | L-Serine + 5,6,7,8-Tetrahydrofolate <-> Glycine + H2O + 5,10-Methylenetetrahydrofolate | cytosol | 2.1.2.1 | WP_075973676.1 or WP_075977951.1 | -
Glycine C-acetyltransferase | Acetyl-CoA + Glycine <-> L-2-Amino-3-oxobutanoate + Coenzyme A | cytosol | 2.3.1.37 | WP_075977871.1 | -
L-serine deaminase | L-Serine -> Ammonium + Pyruvate | cytosol | 4.3.1.19 | WP_075973677.1 or WP_075975329.1 or WP_075975935.1 or WP_075976749.1 or WP_075978015.1 | -
L-threonine dehydrogenase | Nicotinamide adenine dinucleotide + L-Threonine -> L-2-Amino-3-oxobutanoate + H+ + Nicotinamide adenine dinucleotide - reduced | cytosol | 1.1.1.103 | WP_075977709.1 | -